Redox Metabolism in Mycobacterium peregrinum CSUR P2098
Subsystem of EMBL GEMs Mycobacterium peregrinum CSUR P2098, a genome-scale metabolic model of Mycobacterium peregrinum CSUR P2098. It holds 8 reactions and 12 genes.
The model file names no subsystems; reactions are grouped by the subsystem or pathway that their identifiers have in BiGG, VMH, KEGG or MetaCyc, so a group may be only a fragment of its pathway.

reaction | equation | compartment | EC | gene rule | PMID
BMNMSHS | Mycothiol (reduced) + Bimane -> 2 H+ + Bimane conjugated mycothiol (mtb) | cytosol | - | - | -
CIGAMS: Cys-1D-myo-inositol 2-deoxy-D-glucopyranoside synthase | ATP + L-Cysteine + 1D-myo-inositol 2-deoxy-D-glucopyranoside -> AMP + 2 H+ + Diphosphate + Cys-1D-myo-inositol 2-deoxy-D-glucopyranoside | cytosol | - | WP_055114938.1 | -
CYTBD2 | 2 H+ [cytosol] + Menaquinol 8 [cytosol] + 0.5 O2 [cytosol] -> H2O [cytosol] + Menaquinone 8 [cytosol] + 2 H+ [extracellular space] | several | - | WP_055113932.1 and WP_055113934.1 and WP_055120121.1 and WP_082448956.1 | -
FCOAH2: Formyl coa hydrolase | Formyl-CoA + H2O -> CoA + Formate + H+ | cytosol | 3.1.2.10 | WP_055113414.1 | -
MYCTR | NADP+ + 2 Mycothiol (reduced) <-> H+ + NADPH + Mycothiol (oxidized - dimer) | cytosol | - | WP_055113069.1 | -
MYCTR2 | Oxidized glutathione + 2 Mycothiol (reduced) <-> 2 Reduced glutathione + Mycothiol (oxidized - dimer) | cytosol | - | WP_055113069.1 | -
PRDX: Peroxidase (multiple substrates) | Hydrogen peroxide + Methanol -> Formaldehyde + 2 H2O | cytosol | 1.11.1.7 | WP_055118643.1 | -
ALDD1: Aldehyde dehydrogenase  formaldehyde  NAD | Formaldehyde + H2O + NAD+ -> Formate + 2 H+ + NADH | cytosol | 1.2.1.46 | WP_055112635.1 or WP_055115231.1 or WP_055117015.1 or WP_055119755.1 | -